Organism: Oryza brachyantha
Source: MapMan bin assignment (PLAZA 5.0)

Phosphate signalling (8):
LOC102712154, LOC102713370, LOC102718568, OB02G17080, OB03G25800, OB03G46620, OB07G27640, OB10G16740

Phosphate (19):
- LOC102700096 (SEC12-like protein 2)
- LOC102701830 (phosphate transporter PHO1-3)
- LOC102701861 (probable inorganic phosphate transporter 1-3)
- LOC102706638 (probable inorganic phosphate transporter 1-12)
- LOC102706921 (inorganic phosphate transporter 1-1)
- LOC102709294 (SEC12-like protein 1)
- LOC102710244 (phosphate transporter PHO1-1-like)
- LOC102714437 (probable inorganic phosphate transporter 1-7)
- LOC102718421 (probable inorganic phosphate transporter 1-4)
- OB01G53860
- OB02G43470
- OB03G14000
- OB04G12600
- OB04G12630
- OB04G12660
- OB08G14350
- OB08G14360
- OB08G30710
- OB10G18920

Phosphate homeostasis (4):
LOC102700744, LOC102707045, LOC102715856, LOC102720965

MapMan bin: Nutrient uptake > phosphorus assimilation
Identifier: 25.3
Parent bin: Nutrient uptake
Child terms with annotated genes: Nutrient uptake > phosphorus assimilation > phosphate signalling (8); Nutrient uptake > phosphorus assimilation > phosphate uptake (19); Nutrient uptake > phosphorus assimilation > phosphate homeostasis (4)
